UDP-alpha-D-glucuronate biosynthesis in Cryobacterium luteum

Class: Nucleotide-sugar biosynthesis. Proteins placed by automatic annotation (unreviewed entries).

Sub-pathway: UDP-alpha-D-glucuronate from UDP-alpha-D-glucose
Step 1 of 1: UDP-glucose 6-dehydrogenase (EC 1.1.1.22). Genes: E3O10_02455 (A0A1H8G6M1)
  UDP-alpha-D-glucose + 2 NAD(+) + H2O = UDP-alpha-D-glucuronate + 2 NADH + 3 H(+) [RHEA:23596]
